A KEGG organism pathway
Organism: Glycomyces sp. TRM65418 (Prokaryotes > Bacteria > Actinomycetota > Glycomyces)
The steps and any description are KEGG's general ones. This genome's genes are matched to them by orthology.

Reactions
* cis-4-Hydroxy-D-proline => 1-Pyrroline-4-hydroxy-2-carboxylate. cis-4-Hydroxy-D-proline + Acceptor <=> 1-Pyrroline-4-hydroxy-2-carboxylate + Reduced acceptor (R11428, EC 1.5.99.-). Catalysed by D-hydroxyproline dehydrogenase subunit alpha: K3N28_19570.
* L-Alanine <=> D-Alanine (R00401, EC 5.1.1.1). Catalysed by alanine racemase: alr (K3N28_13890).
* D-Alanine => D-Alanyl-D-alanine. ATP + 2 D-Alanine <=> ADP + Orthophosphate + D-Alanyl-D-alanine (R01150, EC 6.3.2.4). Catalysed by D-alanine-D-alanine ligase: K3N28_13665, K3N28_20945.
* D-Glutamine => D-Glutamate. D-Glutamine + H2O <=> D-Glutamate + Ammonia (R01579, EC 3.5.1.2). Catalysed by phosphoribosylformylglycinamidine synthase subunit PurQ / glutaminase: purQ (K3N28_13495).
* D-Glutamate => UDP-N-acetylmuramoyl-L-alanyl-D-glutamate. ATP + UDP-N-acetylmuramoyl-L-alanine + D-Glutamate <=> ADP + Orthophosphate + UDP-N-acetylmuramoyl-L-alanyl-D-glutamate (R02783, EC 6.3.2.9). Catalysed by UDP-N-acetylmuramoylalanine--D-glutamate ligase: murD (K3N28_03185).
* L-Glutamate <=> D-Glutamate (R00260, EC 5.1.1.3). Catalysed by glutamate racemase: murI (K3N28_07485).
* LL-2,6-Diaminoheptanedioate <=> meso-2,6-Diaminoheptanedioate (R02735, EC 5.1.1.7). Catalysed by diaminopimelate epimerase: dapF (K3N28_17720).
* meso-2,6-Diaminoheptanedioate => L-Lysine. meso-2,6-Diaminoheptanedioate <=> L-Lysine + CO2 (R00451, EC 4.1.1.20). Catalysed by diaminopimelate decarboxylase: lysA (K3N28_18090).
* D-Lysine <=> (2R,5S)-2,5-Diaminohexanoate (R02852, EC 5.4.3.3). Catalysed by beta-lysine 5,6-aminomutase alpha subunit: K3N28_19460; beta-lysine 5,6-aminomutase beta subunit: K3N28_19455.

Name of this pathway: D-Amino acid metabolism - Glycomyces sp. TRM65418
KEGG pathway gly00470
Class: Metabolism > Metabolism of other amino acids
